A KEGG organism pathway
Organism: Trinickia violacea (Prokaryotes > Bacteria > Betaproteobacteria > Trinickia)
The steps and any description are KEGG's general ones. This genome's genes are matched to them by orthology.
Only part of this genome's gene assignments is listed here.

[Reactions]
* 2,4-Dinitrotoluene => 4-Methyl-5-nitrocatechol. 2,4-Dinitrotoluene + NADH + Oxygen + H+ <=> 4-Methyl-5-nitrocatechol + NAD+ + Nitrite (R09233, EC 1.14.12.24). Catalysed by naphthalene 1,2-dioxygenase ferredoxin component: FAZ95_10670.

This pathway is Nitrotoluene degradation - Trinickia violacea.
KEGG pathway tvl00633
Class: Metabolism > Xenobiotics biodegradation and metabolism
